# RNA biosynthesis > organelle machinery > transcriptional regulation

Organism: Cardamine hirsuta
Source: MapMan bin assignment (PLAZA 5.0)

RNA biosynthesis > organelle machinery > transcriptional regulation > basal transcription factor (Sigma) (6):
- CARHR008440
- CARHR056270
- CARHR131470
- CARHR163800
- CARHR189460
- CARHR199720

RNA biosynthesis > organelle machinery > transcriptional regulation > transcription factor (mTERF) (40):
- CARHR220830
- CARHR049970
- CARHR206370
- CARHR177460
- CARHR173200
- CARHR293940
- CARHR050220
- CARHR067280
- CARHR050110
- CARHR072540
- CARHR189630
- CARHR050280
- CARHR050340
- CARHR050070
- CARHR050000
- CARHR050320
- CARHR267390
- CARHR226460
- CARHR050290
- CARHR094320
- CARHR050020
- CARHR049990
- CARHR155600
- CARHR139180
- CARHR128720
- CARHR021600
- CARHR130260
- CARHR050330
- CARHR050060
- CARHR112700
- CARHR206360
- CARHR268890
- CARHR050160
- CARHR145420
- CARHR170720
- CARHR049980
- CARHR251380
- CARHR260470
- CARHR205300
- CARHR050310

Identifier: 15.6.2
Parent bin: RNA biosynthesis > organelle machinery
Child terms with annotated genes: RNA biosynthesis > organelle machinery > transcriptional regulation > basal transcription factor (Sigma) (6); RNA biosynthesis > organelle machinery > transcriptional regulation > transcription factor (mTERF) (40)
